A KEGG organism pathway
Organism: Lautropia mirabilis (Prokaryotes > Bacteria > Betaproteobacteria > Lautropia)
The steps and any description are KEGG's general ones. This genome's genes are matched to them by orthology.
Only part of this genome's gene assignments is listed here.

[Reactions]
  Chorismate => Anthranilate. Chorismate + L-Glutamine <=> Anthranilate + Pyruvate + L-Glutamate (R00986, EC 4.1.3.27). Catalysed by anthranilate synthase component I: trpE (NCTC12852_00023); anthranilate synthase component II: pabA (NCTC12852_00014).

This pathway is Phenazine biosynthesis - Lautropia mirabilis.
KEGG pathway lmir00405
Class: Metabolism > Biosynthesis of other secondary metabolites
